Organism: Solanum lycopersicum
Source: MapMan bin assignment (PLAZA 5.0)

Ribonucleotide (RN) anabolism (12):
- IMPCHase (putative inosine monophosphate cyclohydrolase)
- LOC101246417 (phosphoribosylformylglycinamidine cyclo-ligase, chloroplastic/mitochondrial)
- LOC101250934 (amidophosphoribosyltransferase, chloroplastic)
- LOC101252648 (phosphoribosylglycinamide formyltransferase, chloroplastic)
- LOC101255944 (phosphoribosylaminoimidazole carboxylase, chloroplastic)
- LOC101258302 (phosphoribosylaminoimidazole-succinocarboxamide synthase, chloroplastic)
- LOC101258802 (adenylosuccinate synthetase, chloroplastic)
- LOC101263129 (uncharacterized LOC101263129)
- LOC101265372 (phosphoribosylamine--glycine ligase)
- LOC101266758 (amidophosphoribosyltransferase, chloroplastic-like)
- LOC101268249 (probable phosphoribosylformylglycinamidine synthase, chloroplastic/mitochondrial)
- PURA

GMP biosynthesis (5):
- LOC101256716 (N6-mAMP deaminase)
- LOC101246464 (adenosine monophosphate deaminase)
- LOC101254382 (probable AMP deaminase)
- LOC101266279 (inosine-5'-monophosphate dehydrogenase 2)
- LOC101256508 (uncharacterized LOC101256508)

Salvage pathway (5):
LOC101244800, LOC101248507, LOC101251530, LOC101262298, Solyc04g077970.4

Phosphotransfers (11):
- LOC101246321 (guanylate kinase)
- LOC101261649 (adenylate kinase)
- LOC101254478 (probable adenylate kinase 6, chloroplastic)
- LOC101261672 (guanylate kinase 2-like)
- Solyc05g014980.4
- Solyc02g093990.4
- LOC101248066 (guanylate kinase 2, chloroplastic/mitochondrial)
- LOC101265630 (adenylate kinase 4)
- LOC101251751 (nucleoside/nucleotide kinase superfamily protein)
- LOC101248270 (adenylate kinase 5, chloroplastic)
- LOC101253795 (adenylate kinase, chloroplastic)

Catabolism (12):
- LOC100037732 (urate oxidase)
- LOC101244906 (nucleoside deaminase superfamily protein)
- LOC101245519 (allantoinase)
- LOC101246378 (ureidoglycolate hydrolase)
- LOC101248901 ((S)-ureidoglycine aminohydrolase)
- LOC101252457 (xanthine dehydrogenase 1-like)
- LOC101252744 (xanthine dehydrogenase 1-like)
- LOC101253420 (uric acid degradation bifunctional protein TTL)
- LOC101257500 (probable uridine nucleosidase 1)
- LOC101261226 (uncharacterized LOC101261226)
- LOC101262693 (probable uridine nucleosidase 2)
- LOC101266592 (allantoate deiminase 2)

Extracellular ATP (14):
LOC101248938 LOC101261275 Solyc01g080550.3 LOC101249516 Solyc01g080700.4 LOC101244900 LOC101266190 Solyc10g005450.2 LOC101259342 Solyc01g080580.4 Solyc08g063010.3 LOC101268182 Solyc01g080560.1 LOC101260123

MapMan bin: Nucleotide metabolism > purines
Identifier: 6.1
Parent bin: Nucleotide metabolism
Child terms with annotated genes: Nucleotide metabolism > purines > ribonucleotide (RN) anabolism (12); Nucleotide metabolism > purines > GMP biosynthesis (5); Nucleotide metabolism > purines > salvage pathway (5); Nucleotide metabolism > purines > phosphotransfers (11); Nucleotide metabolism > purines > catabolism (12); Nucleotide metabolism > purines > extracellular ATP (14)
